MapMan bin: Lipid metabolism > lipid trafficking > endoplasmic reticulum-plastid lipid transfer > TGD lipid importer complex > substrate binding component TGD2
Species: Brassica napus
Database: MapMan bin assignment (PLAZA 5.0)
Identifier: 5.8.2.2.2
Parent bin: Lipid metabolism > lipid trafficking > endoplasmic reticulum-plastid lipid transfer > TGD lipid importer complex

Genes assigned to this bin (5):
- A01p34360
- A01p34370
- A05p28600
- C01p43770
- C05p44010
